Selenocysteinyl-tRNA(Sec) biosynthesis in Candidatus Phaeomarinibacter ectocarpi

Class: Aminoacyl-tRNA biosynthesis. Proteins placed by automatic annotation (unreviewed entries).

Sub-pathway: L-seryl-tRNA(Sec) from L-serine and tRNA(Sec)
Step 1 of 1: serine--tRNA ligase (EC 6.1.1.11). Genes: serS (BN1012_Phect3004, X5MPA9)
  tRNA(Ser) + L-serine + ATP = L-seryl-tRNA(Ser) + AMP + diphosphate + H(+) [RHEA:12292]
  tRNA(Sec) + L-serine + ATP = L-seryl-tRNA(Sec) + AMP + diphosphate + H(+) [RHEA:42580]
